Isopentenyl diphosphate biosynthesis via mevalonate pathway in Kitasatospora griseola

Class: Isoprenoid biosynthesis. Proteins placed by automatic annotation (unreviewed entries).

Other members. Genes: pmevk (Q9KWF7), mevk (Q9KWF9), TR51_15675 (A0A0D0PYF4), TR51_15685 (A0A0D0Q4Y6)
